Organism: Brenneria salicis ATCC 15712 = DSM 30166. Proteins placed by automatic annotation (unreviewed entries).

Member: thymidylate synthase (EC 2.1.1.45). Genes: thyA (DES54_10769, A0A366I8Y1)
  dUMP + (6R)-5,10-methylene-5,6,7,8-tetrahydrofolate = 7,8-dihydrofolate + dTMP [RHEA:12104]

Pathway: dTTP biosynthesis (pyrimidine metabolism) in Brenneria salicis ATCC 15712 = DSM 30166.
